L-lysine biosynthesis via DAP pathway in Chitinophaga ginsengisoli

Class: Amino-acid biosynthesis. Proteins placed by automatic annotation (unreviewed entries).

Sub-pathway: (S)-tetrahydrodipicolinate from L-aspartate
Step 1 of 4: aspartate kinase (EC 2.7.2.4). Genes: CLV42_1147 (A0A2P8FT07), CLV42_10317 (A0A2P8GGH5)
  L-aspartate + ATP = 4-phospho-L-aspartate + ADP [RHEA:23776]
Step 1 of 4: aspartate kinase (EC 2.7.2.4); homoserine dehydrogenase (EC 1.1.1.3). Genes: CLV42_11429 (A0A2P8FT27)
  L-aspartate + ATP = 4-phospho-L-aspartate + ADP [RHEA:23776]
  L-homoserine + NAD(+) = L-aspartate 4-semialdehyde + NADH + H(+) [RHEA:15757]
  L-homoserine + NADP(+) = L-aspartate 4-semialdehyde + NADPH + H(+) [RHEA:15761]
Step 2 of 4: aspartate-semialdehyde dehydrogenase (EC 1.2.1.11). Genes: asd (CLV42_10187, A0A2P8GMZ0)
  L-aspartate 4-semialdehyde + phosphate + NADP(+) = 4-phospho-L-aspartate + NADPH + H(+) [RHEA:24284]
Step 3 of 4: 4-hydroxy-tetrahydrodipicolinate synthase (EC 4.3.3.7). Genes: dapA (CLV42_10422, A0A2P8GCL9)
  L-aspartate 4-semialdehyde + pyruvate = (2S,4S)-4-hydroxy-2,3,4,5-tetrahydrodipicolinate + H2O + H(+) [RHEA:34171]

Sub-pathway: DL-2,6-diaminopimelate from LL-2,6-diaminopimelate
Step 1 of 1: diaminopimelate epimerase (EC 5.1.1.7). Genes: dapF (CLV42_102145, A0A2P8GKT6)
  (2S,6S)-2,6-diaminopimelate = meso-2,6-diaminopimelate [RHEA:15393]

Sub-pathway: L-lysine from DL-2,6-diaminopimelate
Step 1 of 1: diaminopimelate decarboxylase (EC 4.1.1.20). Genes: lysA (CLV42_12713, A0A2P8FCV0), lysA (CLV42_10690, A0A2P8G713)
  meso-2,6-diaminopimelate + H(+) = L-lysine + CO2 [RHEA:15101]
